A KEGG organism pathway
Organism: Aspergillus chevalieri (Eukaryotes > Fungi > Ascomycetes > Eurotiomycetes)
The steps and any description are KEGG's general ones. This genome's genes are matched to them by orthology.
Only part of this genome's gene assignments is listed here.

[Reaction sequence 1 (genes listed for only part of it)]
(1) L-Tryptophan => L-Formylkynurenine. L-Tryptophan + Oxygen <=> L-Formylkynurenine (R00678, EC 1.13.11.52). Catalysed by indoleamine 2,3-dioxygenase: ACHE_10703A, ACHE_20065A, ACHE_31323A, ACHE_60068A, ACHE_70219S, ACHE_70687A.
(2) L-Formylkynurenine => L-Kynurenine. Reaction R01959.
(3) L-Kynurenine => 3-Hydroxy-L-kynurenine. L-Kynurenine + Oxygen + NADPH + H+ <=> 3-Hydroxy-L-kynurenine + NADP+ + H2O (R01960, EC 1.14.13.9). Catalysed by kynurenine 3-monooxygenase: BNA4 (ACHE_11364S).
(4) 3-Hydroxy-L-kynurenine => 3-Hydroxyanthranilate. 3-Hydroxy-L-kynurenine + H2O <=> 3-Hydroxyanthranilate + L-Alanine (R02668, EC 3.7.1.3). Catalysed by kynureninase: BNA5_1 (ACHE_10704S), BNA5_3 (ACHE_40130A).
(5) 3-Hydroxyanthranilate => 2-Amino-3-carboxymuconate semialdehyde. 3-Hydroxyanthranilate + Oxygen <=> 2-Amino-3-carboxymuconate semialdehyde (R02665, EC 1.13.11.6). Catalysed by 3-hydroxyanthranilate 3,4-dioxygenase: BNA1 (ACHE_60650A).
(6) 2-Amino-3-carboxymuconate semialdehyde => 2-Aminomuconate semialdehyde. Reaction R04323.
(7) 2-Aminomuconate semialdehyde => 2-Aminomuconate. Reaction R03889.

[Further reactions]
- 5-Hydroxy-L-tryptophan => Serotonin. 5-Hydroxy-L-tryptophan <=> Serotonin + CO2 (R02701, EC 4.1.1.28). Catalysed by aromatic-L-amino-acid/L-tryptophan decarboxylase: ACHE_40347A.
- L-Tryptophan => Tryptamine. L-Tryptophan <=> Tryptamine + CO2 (R00685, EC 4.1.1.105, 4.1.1.28). Catalysed by aromatic-L-amino-acid/L-tryptophan decarboxylase: ACHE_40347A.
- 3-Hydroxyanthranilate => Cinnavalininate. 2 3-Hydroxyanthranilate + 4 Oxygen <=> Cinnavalininate + 2 Superoxide + 2 Hydrogen peroxide + 2 H+ (R02670, EC 1.11.1.6). Catalysed by catalase: ACHE_11436A, CTA1_1 (ACHE_11932A), CTA1_2 (ACHE_20669A), ACHE_20891A, CAT1 (ACHE_31086A), ACHE_31130S, ACHE_40309S, CTA1_3 (ACHE_40601A), ACHE_50813A, ACHE_50928S, ACHE_60056S, ACHE_80479A.
- Indole-3-acetaldehyde => Indole-3-acetate. Indole-3-acetaldehyde + NAD+ + H2O <=> Indole-3-acetate + NADH + H+ (R02678, EC 1.2.1.3). Catalysed by aldehyde dehydrogenase (NAD+): ACHE_10649A, ALD2 (ACHE_10878A), ACHE_11460A, ACHE_20079S, ACHE_40358S, ALD5_1 (ACHE_60017S), ALD5_2 (ACHE_70013S), ALD5_3 (ACHE_70108S).
- (Indol-3-yl)acetamide => Indole-3-acetate. (Indol-3-yl)acetamide + H2O <=> Indole-3-acetate + Ammonia (R03096, EC 3.5.1.4). Catalysed by amidase: ACHE_10038S, AMD2_1 (ACHE_20925A), ACHE_31084A, AMD2_3 (ACHE_41000S), ACHE_41050A, ACHE_50617S, ACHE_60593A.
- 3-Indoleacetonitrile => Indole-3-acetate. 3-Indoleacetonitrile + 2 H2O <=> Indole-3-acetate + Ammonia (R03093, EC 3.5.5.1). Catalysed by nitrilase: ACHE_10130S, NIT1 (ACHE_11010A), NIT2_3 (ACHE_20167A).
- L-Formylkynurenine => Formylanthranilate. L-Formylkynurenine + H2O <=> Formylanthranilate + L-Alanine (R03936, EC 3.7.1.3). Catalysed by kynureninase: BNA5_1, BNA5_3.
- L-Kynurenine => Anthranilate. L-Kynurenine + H2O <=> Anthranilate + L-Alanine (R00987, EC 3.7.1.3). Catalysed by kynureninase: BNA5_1, BNA5_3.
- L-Kynurenine => 4-(2-Aminophenyl)-2,4-dioxobutanoate. L-Kynurenine + 2-Oxoglutarate <=> 4-(2-Aminophenyl)-2,4-dioxobutanoate + L-Glutamate (R01956, EC 2.6.1.7). Catalysed by kynurenine aminotransferase: ACHE_10847S.
- 3-Hydroxy-L-kynurenine => 4-(2-Amino-3-hydroxyphenyl)-2,4-dioxobutanoate. 3-Hydroxy-L-kynurenine + 2-Oxoglutarate <=> 4-(2-Amino-3-hydroxyphenyl)-2,4-dioxobutanoate + L-Glutamate (R04171, EC 2.6.1.7). Catalysed by kynurenine aminotransferase: ACHE_10847S.
- 3-Hydroxykynurenamine => 4,8-Dihydroxyquinoline. 3-Hydroxykynurenamine + Oxygen <=> 4,8-Dihydroxyquinoline + Ammonia + Hydrogen peroxide (R04907, EC 1.4.3.4). Catalysed by monoamine oxidase: ACHE_51294A, ACHE_80191S.
- 2-Oxoadipate => Glutaryl-CoA. 2-Oxoadipate + CoA + NAD+ <=> Glutaryl-CoA + CO2 + NADH + H+ (R01933, EC 1.2.1.-). Catalysed by dihydrolipoyl dehydrogenase: LPD1 (ACHE_40445S); 2-oxoglutarate dehydrogenase E2 component (dihydrolipoamide succinyltransferase): KGD2 (ACHE_70555A).
- Glutaryl-CoA => Crotonoyl-CoA. Glutaryl-CoA + Electron-transferring flavoprotein <=> Crotonoyl-CoA + Reduced electron-transferring flavoprotein + CO2 (R02488, EC 1.3.8.6). Catalysed by glutaryl-CoA dehydrogenase: ACHE_70481S.
- Crotonoyl-CoA => (S)-3-Hydroxybutanoyl-CoA. (S)-3-Hydroxybutanoyl-CoA <=> Crotonoyl-CoA + H2O (R03026, EC 4.2.1.17). Catalysed by enoyl-CoA hydratase: ACHE_40605A.
- (S)-3-Hydroxybutanoyl-CoA => Acetoacetyl-CoA. (S)-3-Hydroxybutanoyl-CoA + NAD+ <=> Acetoacetyl-CoA + NADH + H+ (R01975, EC 1.1.1.35). Catalysed by 3-hydroxyacyl-CoA dehydrogenase: ACHE_10484S.
- Acetoacetyl-CoA => Acetyl-CoA. 2 Acetyl-CoA <=> CoA + Acetoacetyl-CoA (R00238, EC 2.3.1.9). Catalysed by acetyl-CoA C-acetyltransferase: ACHE_10047S, ERG10 (ACHE_60720A).
- 5-Hydroxy-L-tryptophan => 5-Hydroxy-N-formylkynurenine. 5-Hydroxy-L-tryptophan + Oxygen <=> 5-Hydroxy-N-formylkynurenine (R02702, EC 1.13.11.52). Catalysed by indoleamine 2,3-dioxygenase: ACHE_10703A, ACHE_20065A, ACHE_31323A, ACHE_60068A, ACHE_70219S, ACHE_70687A.
- 5-Hydroxykynurenine => 5-Hydroxykynurenamine. 5-Hydroxykynurenamine + CO2 <=> 5-Hydroxykynurenine (R04909, EC 4.1.1.28). Catalysed by aromatic-L-amino-acid/L-tryptophan decarboxylase: ACHE_40347A.
- 5-Hydroxykynurenamine => 4,6-Dihydroxyquinoline. 5-Hydroxykynurenamine + H2O + Oxygen <=> 4,6-Dihydroxyquinoline + Ammonia + Hydrogen peroxide + H2O (R04908, EC 1.4.3.4). Catalysed by monoamine oxidase: ACHE_51294A, ACHE_80191S.
- Serotonin => 5-Hydroxyindoleacetaldehyde. Serotonin + H2O + Oxygen <=> 5-Hydroxyindoleacetaldehyde + Ammonia + Hydrogen peroxide (R02908, EC 1.4.3.4). Catalysed by monoamine oxidase: ACHE_51294A, ACHE_80191S.
- 5-Hydroxyindoleacetaldehyde => 5-Hydroxyindoleacetate. 5-Hydroxyindoleacetaldehyde + NAD+ + H2O <=> 5-Hydroxyindoleacetate + H+ + NADH (R04903, EC 1.2.1.3). Catalysed by aldehyde dehydrogenase (NAD+): ACHE_10649A, ALD2, ACHE_11460A, ACHE_20079S, ACHE_40358S, ALD5_1, ALD5_2, ALD5_3.
- Serotonin => Formyl-5-hydroxykynurenamine. Serotonin + Oxygen <=> Formyl-5-hydroxykynurenamine (R02909, EC 1.13.11.52). Catalysed by indoleamine 2,3-dioxygenase: ACHE_10703A, ACHE_20065A, ACHE_31323A, ACHE_60068A, ACHE_70219S, ACHE_70687A.
- Melatonin => Formyl-N-acetyl-5-methoxykynurenamine. Melatonin + Oxygen <=> Formyl-N-acetyl-5-methoxykynurenamine (R03628, EC 1.13.11.52). Catalysed by indoleamine 2,3-dioxygenase: ACHE_10703A, ACHE_20065A, ACHE_31323A, ACHE_60068A, ACHE_70219S, ACHE_70687A.
- Melatonin => 6-Hydroxymelatonin. Melatonin + [Reduced NADPH---hemoprotein reductase] + Oxygen <=> 6-Hydroxymelatonin + [Oxidized NADPH---hemoprotein reductase] + H2O (R03629, EC 1.14.14.1). Catalysed by cytochrome P450 / NADPH-cytochrome P450 reductase: ACHE_40426S.
- Tryptamine => Indole-3-acetaldehyde. Tryptamine + H2O + Oxygen <=> Indole-3-acetaldehyde + Ammonia + Hydrogen peroxide (R02173, EC 1.4.3.4). Catalysed by monoamine oxidase: ACHE_51294A, ACHE_80191S.

[Other genes on the map]
- ARO8_2 (ACHE_50803A): aromatic/aminoadipate aminotransferase 1 [K00838; EC 2.6.1.57, 2.6.1.39, 2.6.1.27, 2.6.1.5]

The pathway described above: Tryptophan metabolism - Aspergillus chevalieri
KEGG pathway ache00380
Class: Metabolism > Amino acid metabolism
